Mureine biosynthesis in Enterococcus faecalis V583

Genome GCF_000007785.1 (Bacilli); 11 of 11 orthologous groups present.

- MurA, UDP-N-acetylglucosamine enolpyruvyl transferase (COG0766; EC 2.5.1.7): EF_RS05650 (WP_002357969.1, 430 aa), EF_RS12365 (WP_002356562.1, 433 aa)
- MurB, UDP-N-acetylmuramate dehydrogenase (COG0812; 1.3.1.98): EF_RS11825 (WP_002359685.1, 817 aa), EF_RS12940 (WP_002356404.1, 300 aa)
- MurC, UDP-N-acetylmuramate-alanine ligase (COG0773; EC 6.3.2.8): EF_RS09150 (WP_002357163.1, 445 aa)
- MurD, UDP-N-acetylmuramoylalanine-D-glutamate ligase (COG0771; EC 6.3.2.9): EF_RS04725 (WP_002379203.1, 456 aa)
- MurE, UDP-N-acetylmuramyl tripeptide synthase (COG0769; EC 6.3.2.13): EF_RS03210 (WP_002371461.1, 508 aa), EF_RS12275 (WP_002356584.1, 450 aa)
- MurF, UDP-N-acetylmuramyl pentapeptide synthase (COG0770; EC 6.3.2.10): EF_RS04025 (WP_002385003.1, 474 aa)
- Rfe, UDP-N-acetylmuramyl pentapeptide phosphotransferase/UDP-N-acetylglucosamine-1-phosphate transferase (COG0472; EC 2.7.8.13): EF_RS04720 (WP_002355894.1, 321 aa), EF_RS10505 (WP_002366956.1, 378 aa)
- MurG, UDP-N-acetylglucosamine:LPS N-acetylglucosamine transferase (COG0707; EC 2.4.1.227): EF_RS04730 (WP_002379204.1, 363 aa)
- MurI, Glutamate racemase (COG0796; EC 5.1.1.3): EF_RS05415 (WP_002399555.1, 275 aa)
- DdlA, D-alanine-D-alanine ligase (COG1181; EC 6.3.2.4): EF_RS04020 (WP_010774177.1, 348 aa), EF_RS10940 (WP_002368691.1, 342 aa), EF_RS14635 (WP_002399785.1, 756 aa)
- Alr, Alanine racemase (COG0787; EC 5.1.1.1): EF_RS04040 (WP_002355728.1, 371 aa)
